(Kdo)2-lipid A biosynthesis I

Organism: Pseudomonas fluorescens SBW25
Source: PFLU216595Cyc 22.5 (computationally predicted pathway/genome database)

Reaction steps:
1. a dodecanoyl-[acp] + α-Kdo-(2->4)-α-Kdo-(2->6)-lipid IVA => α-Kdo-(2->4)-α-Kdo-(2->6)-(lauroyl)-lipid IVA + a soluble [acyl-carrier protein] (EC 2.3.1.241; LAUROYLACYLTRAN-RXN)
   enzyme: lauroyl acyltransferase, encoded by PFLU_RS21425, PFLU_RS00065
2. a myristoyl-[acp] + α-Kdo-(2->4)-α-Kdo-(2->6)-(lauroyl)-lipid IVA => α-D-Kdo-(2→4)-α-D-Kdo-(2→6)-lipid A + a soluble [acyl-carrier protein] (EC 2.3.1.243; MYRISTOYLACYLTRAN-RXN)
   enzyme: myristoyl-acyl carrier protein-dependent acyltransferase, encoded by PFLU_RS21425; evidence: computational, PMID 15189570

Genes (2): PFLU_RS21425, PFLU_RS00065

Identifier: KDO-LIPASYN-PWY
Pathway class: Fatty Acid and Lipid Biosynthesis
Part of: superpathway of lipopolysaccharide biosynthesis
Linked pathways: α-D-Kdo-(2→4)-α-D-Kdo-(2→6)-lipid A -> Lipid A-core biosynthesis; α-Kdo-(2->4)-α-Kdo-(2->6)-lipid IVA -> Kdo transfer to lipid IVA I
Evidence: computational
